# Glycerolipid metabolism - Borrelia anserina
KEGG pathway bane00561
Organism: Borrelia anserina (Prokaryotes > Bacteria > Spirochaetota > Borrelia)
The steps and any description are KEGG's general ones. This genome's genes are matched to them by orthology.
Class: Metabolism > Lipid metabolism

Reactions
sn-Glycerol 3-phosphate => 1-Acyl-sn-glycerol 3-phosphate. sn-Glycerol 3-phosphate + Acyl-CoA <=> 1-Acyl-sn-glycerol 3-phosphate + CoA (R00851, EC 2.3.1.15). Catalysed by glycerol-3-phosphate O-acyltransferase: N187_01575.
1,2-Diacyl-sn-glycerol => 1,2-Diacyl-3-alpha-D-glucosyl-sn-glycerol. UDP-glucose + 1,2-Diacyl-sn-glycerol <=> UDP + 1,2-Diacyl-3-alpha-D-glucosyl-sn-glycerol (R10850, EC 2.4.1.337). Catalysed by 1,2-diacylglycerol 3-alpha-glucosyltransferase: N187_02205.
